Glycerophospholipid metabolism in Pectobacterium wasabiae (strain WPP163)
Subsystem of Path2Models BMID000000141064, a genome-scale metabolic model of Pectobacterium wasabiae (strain WPP163). It holds 29 reactions and 23 genes.
The model assigns no subsystems; reactions are grouped by the KEGG pathway of their KEGG reaction, so a group may be only a fragment of its pathway. Arrows are two-way because the pipeline did not curate directions.

1. CDP-diacylglycerol:L-serine 3-phosphatidyltransferase, EC 2.7.8.8
   H(+) + CMP + 3-sn-phosphatidyl-L-serine <=> a CDP-diacylglycerol + L-serine  (intracellular)
   Genes: Pecwa_3494

2. CTP:phosphatidate cytidyltransferase, EC 2.7.7.41
   H(+) + diphosphate(3-) + a CDP-diacylglycerol <=> H(+) + a 1,2-diacylglycerol-3-phosphate + CTP(3-)  (intracellular)
   Genes: Pecwa_3354 or Pecwa_3955

3. acyl-CoA:1-acyl-sn-glycerol-3-phosphate 2-O-acyltransferase, EC 2.3.1.51
   a 1,2-diacylglycerol-3-phosphate + CoA <=> 1-acyl-sn-glycerol 3-phosphate + acyl-CoA  (intracellular)
   Genes: Pecwa_0340

4. acyl-CoA:sn-glycerol-3-phosphate 1-O-acyltransferase, EC 2.3.1.15
   CoA + 1-acyl-sn-glycerol 3-phosphate <=> acyl-CoA + sn-glycerol 3-phosphate(2-)  (intracellular)
   Genes: Pecwa_0731 or Pecwa_2811 or Pecwa_3570

5. sn-Glycero-3-phosphoethanolamine glycerophosphohydrolase, EC 3.1.4.2, 3.1.4.46
   H2O + sn-glycero-3-phosphoethanolamine zwitterion <=> H(+) + ethanolamine + sn-glycerol 3-phosphate(2-)  (intracellular)
   Genes: Pecwa_0121 or Pecwa_2174

6. L-1-phosphatidylethanolamine:L-serine phosphatidyltransferase, EC 2.7.8.29
   ethanolamine + 3-sn-phosphatidyl-L-serine <=> sn-glycero-3-phosphoethanolamine zwitterion + L-serine  (intracellular)
   Genes: Pecwa_3933

7. Phosphatidylethanolamine 2-acylhydrolase, EC 3.1.1.4
   H2O + sn-glycero-3-phosphoethanolamine zwitterion <=> H(+) + fatty acid anion + 1-acyl-sn-glycero-3-phosphoethanolamine  (intracellular)
   Genes: Pecwa_4155

8. Phosphatidylcholine 1-acylhydrolase, EC 3.1.1.32
   H(+) + 2-acylglycerophosphocholine + fatty acid anion <=> H(+) + a 1,2-diacyl-sn-glycero-3-phosphocholine + H2O  (intracellular)
   Genes: Pecwa_4155

9. Phosphatidylcholine 2-acylhydrolase, EC 3.1.1.4
   H(+) + fatty acid anion + 1-acylglycerophosphocholine <=> H(+) + a 1,2-diacyl-sn-glycero-3-phosphocholine + H2O  (intracellular)
   Genes: Pecwa_4155

10. Phosphatidylserine 1-acylhydrolase, EC 3.1.1.32
   H2O + 3-sn-phosphatidyl-L-serine <=> 2-acyl-sn-glycero-3-phosphoserine + fatty acid anion  (intracellular)
   Genes: Pecwa_4155

11. Phosphatidylethanolamine 1-acylhydrolase, EC 3.1.1.32
   H2O + sn-glycero-3-phosphoethanolamine zwitterion <=> H(+) + fatty acid anion + 2-acyl-sn-glycero-3-phosphoethanolamine  (intracellular)
   Genes: Pecwa_4155

12. 1-Acyl-sn-glycero-3-phosphoethanolamine aldehydohydrolase, EC 3.1.1.5
   H2O + 1-acyl-sn-glycero-3-phosphoethanolamine <=> H(+) + sn-glycero-3-phosphoethanolamine zwitterion + fatty acid anion  (intracellular)
   Genes: Pecwa_4151

13. L-2-Lysophosphatidylethanolamine aldehydohydrolase, EC 3.1.1.5
   H2O + 2-acyl-sn-glycero-3-phosphoethanolamine <=> sn-glycero-3-phosphoethanolamine zwitterion + fatty acid anion  (intracellular)
   Genes: Pecwa_4151

14. R02744, EC 3.1.1.5
   H2O + 2-acylglycerophosphocholine <=> H(+) + L-alpha-glycerophosphocholine + fatty acid anion  (intracellular)
   Genes: Pecwa_4151

15. 1-Acyl-sn-glycero-3-phosphocholine acylhydrolase, EC 3.1.1.4, 3.1.1.5
   H2O + 1-acylglycerophosphocholine <=> L-alpha-glycerophosphocholine + fatty acid anion  (intracellular)
   Genes: Pecwa_4151

16. sn-Glycero-3-phosphocholine glycerophosphohydrolase, EC 3.1.4.2, 3.1.4.46
   H2O + L-alpha-glycerophosphocholine <=> H(+) + sn-glycerol 3-phosphate(2-) + choline  (intracellular)
   Genes: Pecwa_0121 or Pecwa_2174

17. sn-Glycerol-3-phosphate:NAD+ 2-oxidoreductase, EC 1.1.1.261, 1.1.1.8, 1.1.1.94
   H(+) + NADH(2-) + glycerone phosphate <=> sn-glycerol 3-phosphate(2-) + NAD(+)  (intracellular)
   Genes: Pecwa_4362

18. sn-Glycerol-3-phosphate:NADP+ 2-oxidoreductase, EC 1.1.1.261, 1.1.1.94
   H(+) + NADPH + glycerone phosphate <=> NADP(+) + sn-glycerol 3-phosphate(2-)  (intracellular)
   Genes: Pecwa_4362

19. sn-Glycerol-3-phosphate:(acceptor) 2-oxidoreductase, EC 1.1.5.3, 1.1.99.5
   H(+) + sn-glycerol 3-phosphate(2-) + FAD <=> H(+) + FADH2 + glycerone phosphate  (intracellular)
   Genes: Pecwa_4129 or Pecwa_4146 or Pecwa_4147 or Pecwa_4148

20. Phosphatidylglycerophosphate phosphohydrolase, EC 3.1.3.27
   H2O + 3-(3-sn-phosphatidyl)-sn-glycerol 1-phosphate <=> sn-glycerol 3-phosphate(2-) + phosphate  (intracellular)
   Genes: Pecwa_2652

21. CDP-diacylglycerol:sn-glycerol-3-phosphate 3-phosphatidyltransferase, EC 2.7.8.5
   H(+) + CMP + 3-(3-sn-phosphatidyl)-sn-glycerol 1-phosphate <=> a CDP-diacylglycerol + sn-glycerol 3-phosphate(2-)  (intracellular)
   Genes: Pecwa_1596

22. CDP-diacylglycerol phosphatidylhydrolase, EC 3.6.1.26
   H2O + a CDP-diacylglycerol <=> 2 H(+) + a 1,2-diacylglycerol-3-phosphate + CMP  (intracellular)
   Genes: Pecwa_1835

23. ATP:1,2-diacylglycerol 3-phosphotransferase, EC 2.7.1.107
   H(+) + a 1,2-diacylglycerol-3-phosphate + ADP <=> ATP + 1,2-diacyl-sn-glycerol  (intracellular)
   Genes: Pecwa_0732

24. 1,2-diacyl-sn-glycerol 3-phosphate phosphohydrolase, EC 3.1.3.4, 3.1.3.81
   1,2-diacyl-sn-glycerol + phosphate <=> a 1,2-diacylglycerol-3-phosphate + H2O  (intracellular)
   Genes: Pecwa_0732

25. CTP:1,2-diacyl-sn-glycerol 3-phosphotransferase, EC 2.7.1.174
   H(+) + a 1,2-diacylglycerol-3-phosphate + CDP <=> 1,2-diacyl-sn-glycerol + CTP(3-)  (intracellular)
   Genes: Pecwa_0732

26. CDP-diacylglycerol:phosphatidylglycerol 3-phosphatidyltransferase, EC 2.7.8.-, 2.7.8.5
   H(+) + CMP + a cardiolipin <=> a CDP-diacylglycerol + sn-glycerol 3-phosphate(2-)  (intracellular)
   Genes: Pecwa_2292

27. R07390, EC 2.7.8.-
   alditol + a cardiolipin <=> 2 sn-glycerol 3-phosphate(2-)  (intracellular)
   Genes: Pecwa_2292

28. Phsophatidyl-L-serine carboxy-lyase, EC 4.1.1.65
   H(+) + 3-sn-phosphatidyl-L-serine <=> CO(2) + sn-glycero-3-phosphoethanolamine zwitterion  (intracellular)
   Genes: Pecwa_3933

29. 2-Acyl-sn-glycero-3-phosphoethanolamine O-acyltransferase, EC 2.3.1.40
   2-acyl-sn-glycero-3-phosphoethanolamine + acyl-[acyl-carrier protein] <=> sn-glycero-3-phosphoethanolamine zwitterion + holo-[acyl-carrier protein]  (intracellular)
   Genes: Pecwa_3617